A KEGG organism pathway
Organism: Durio zibethinus (durian) (Eukaryotes > Plants > Eudicots > Mallow family)
Derived from the reference map by orthology, which does not show that the pathway is active here.

[Reaction sequence 1]
Step 1: Dolichyl phosphate => N-Acetyl-D-glucosaminyldiphosphodolichol. UDP-N-acetyl-alpha-D-glucosamine + Dolichyl phosphate <=> UMP + N-Acetyl-D-glucosaminyldiphosphodolichol (R05969, EC 2.7.8.15). Catalysed by UDP-N-acetylglucosamine--dolichyl-phosphate N-acetylglucosaminephosphotransferase: 111295666, 111295830.
Step 2: N-Acetyl-D-glucosaminyldiphosphodolichol => N,N'-Chitobiosyldiphosphodolichol. UDP-N-acetyl-D-glucosamine + N-Acetyl-D-glucosaminyldiphosphodolichol <=> UDP + N,N'-Chitobiosyldiphosphodolichol (R05970, EC 2.4.1.141). Catalysed by beta-1,4-N-acetylglucosaminyltransferase: 111277273, 111295324; beta-1,4-N-acetylglucosaminyltransferase: 111274884, 111280814.
Step 3: N,N'-Chitobiosyldiphosphodolichol => (GlcNAc)2 (Man)1 (PP-Dol)1. GDP-D-mannose + N,N'-Chitobiosyldiphosphodolichol <=> GDP + G00003 (R05972, EC 2.4.1.142). Catalysed by beta-1,4-mannosyltransferase: 111299750.
Step 4: (GlcNAc)2 (Man)1 (PP-Dol)1 => (GlcNAc)2 (Man)2 (PP-Dol)1. GDP-D-mannose + G00003 <=> GDP + G00004 (R05973, EC 2.4.1.132). Catalysed by alpha-1,3/alpha-1,6-mannosyltransferase: 111275922, 111275924.
Step 5: (GlcNAc)2 (Man)2 (PP-Dol)1 => (GlcNAc)2 (Man)3 (PP-Dol)1. GDP-D-mannose + G00004 <=> GDP + G00005 (R06238, EC 2.4.1.257). Catalysed by alpha-1,3/alpha-1,6-mannosyltransferase: 111275922, 111275924.
Step 6: (GlcNAc)2 (Man)3 (PP-Dol)1 => (GlcNAc)2 (Man)4 (PP-Dol)1. G00005 + GDP-D-mannose <=> G10526 + GDP (R06127, EC 2.4.1.131). Catalysed by alpha-1,2-mannosyltransferase: 111297064.
Step 7: (GlcNAc)2 (Man)4 (PP-Dol)1 => (GlcNAc)2 (Man)5 (PP-Dol)1. G10526 + GDP-D-mannose <=> G00006 + GDP (R06128, EC 2.4.1.131). Catalysed by alpha-1,2-mannosyltransferase: 111297064.
Step 8: (GlcNAc)2 (Man)5 (PP-Dol)1 => (GlcNAc)2 (Man)6 (PP-Dol)1. Dolichyl phosphate D-mannose + G00006 <=> Dolichyl phosphate + G10595 (R06258, EC 2.4.1.258). Catalysed by alpha-1,3-mannosyltransferase: ALG3 (111314136).
Step 9: (GlcNAc)2 (Man)6 (PP-Dol)1 => (GlcNAc)2 (Man)7 (PP-Dol)1. Dolichyl phosphate D-mannose + G10595 <=> Dolichyl phosphate + G10596 (R06259, EC 2.4.1.259). Catalysed by alpha-1,2-mannosyltransferase: 111275903, 111276254, 111298853.
Step 10: (GlcNAc)2 (Man)7 (PP-Dol)1 => (GlcNAc)2 (Man)8 (PP-Dol)1. Dolichyl phosphate D-mannose + G10596 <=> Dolichyl phosphate + G10597 (R06260, EC 2.4.1.260). Catalysed by alpha-1,6-mannosyltransferase: ALG12 (111313726).
Step 11: (GlcNAc)2 (Man)8 (PP-Dol)1 => (GlcNAc)2 (Man)9 (PP-Dol)1. Dolichyl phosphate D-mannose + G10597 <=> Dolichyl phosphate + G00007 (R06261, EC 2.4.1.261). Catalysed by alpha-1,2-mannosyltransferase: 111275903, 111276254, 111298853.
Step 12: From the substrate of step 1: Dolichyl phosphate => Dolichyl beta-D-glucosyl phosphate. UDP-glucose + Dolichyl phosphate <=> UDP + Dolichyl beta-D-glucosyl phosphate (R01005, EC 2.4.1.117). Catalysed by dolichyl-phosphate beta-glucosyltransferase: 111296373, 111310209.
Step 13: Dolichyl beta-D-glucosyl phosphate + (GlcNAc)2 (Man)9 (PP-Dol)1 => (Glc)1 (GlcNAc)2 (Man)9 (PP-Dol)1. Dolichyl D-glucosyl phosphate + G00007 <=> Dolichyl phosphate + G10598 (R06262, EC 2.4.1.267). Catalysed by alpha-1,3-glucosyltransferase: 111307727.
Step 14: (Glc)1 (GlcNAc)2 (Man)9 (PP-Dol)1 => (Glc)2 (GlcNAc)2 (Man)9 (PP-Dol)1. Dolichyl D-glucosyl phosphate + G10598 <=> Dolichyl phosphate + G10599 (R06263, EC 2.4.1.265). Catalysed by alpha-1,3-glucosyltransferase: 111285204.
Step 15: (Glc)2 (GlcNAc)2 (Man)9 (PP-Dol)1 => (Glc)3 (GlcNAc)2 (Man)9 (PP-Dol)1. Dolichyl D-glucosyl phosphate + G10599 <=> Dolichyl phosphate + G00008 (R06264, EC 2.4.1.256). Catalysed by alpha-1,2-glucosyltransferase: ALG10 (111295358).

[Reaction sequence 2]
Step 1: (Glc)3 (GlcNAc)2 (Man)9 (Asn)1 => (Glc)2 (GlcNAc)2 (Man)9 (Asn)1. H2O + G00009 <=> beta-D-Glucose + G00171 (R05979, EC 3.2.1.106). Catalysed by mannosyl-oligosaccharide glucosidase: 111281979, 111317988.
Step 2: (Glc)2 (GlcNAc)2 (Man)9 (Asn)1 => (Glc)1 (GlcNAc)2 (Man)9 (Asn)1. H2O + G00171 <=> D-Glucose + G00010 (R05980, EC 3.2.1.207). Catalysed by mannosyl-oligosaccharide alpha-1,3-glucosidase: 111291753, RSW3 (111316884).
Step 3: (Glc)1 (GlcNAc)2 (Man)9 (Asn)1 => (GlcNAc)2 (Man)9 (Asn)1. H2O + G00010 <=> D-Glucose + G00011 (R05981, EC 3.2.1.207). Catalysed by mannosyl-oligosaccharide alpha-1,3-glucosidase: 111291753, RSW3.
Step 4: (GlcNAc)2 (Man)9 (Asn)1 => (GlcNAc)2 (Man)8 (Asn)1. H2O + G00011 <=> D-Mannose + G10694 (R06722, EC 3.2.1.209). Catalysed by endoplasmic reticulum Man9GlcNAc2 1,2-alpha-mannosidase: 111274860, 111280996.
Step 5: (GlcNAc)2 (Man)8 (Asn)1 => (GlcNAc)2 (Man)5 (Asn)1. G10694 + 3 H2O <=> G00012 + 3 D-Mannose (R12479, EC 3.2.1.113). Catalysed by mannosyl-oligosaccharide alpha-1,2-mannosidase: 111275334, 111278897, 111303470.

[Further reactions]
(GlcNAc)3 (Man)5 (Asn)1 => (GlcNAc)3 (Man)3 (Asn)1. G00013 + 2 H2O <=> G00014 + 2 alpha-D-Mannose (R05984, EC 3.2.1.114). Catalysed by alpha-mannosidase II: 111291640, 111316658.
(GlcNAc)3 (Man)3 (Asn)1 => (GlcNAc)4 (Man)3 (Asn)1. UDP-N-acetyl-D-glucosamine + G00014 <=> UDP + G00015 (R05985, EC 2.4.1.143). Catalysed by alpha-1,6-mannosyl-glycoprotein beta-1,2-N-acetylglucosaminyltransferase: 111283644, 111305541.
(GlcNAc)4 (Man)3 (Asn)1 => (GlcNAc)5 (Man)3 (Asn)1. UDP-N-acetyl-D-glucosamine + G00015 <=> UDP + G00019 (R05986, EC 2.4.1.144). Catalysed by beta-1,4-mannosyl-glycoprotein beta-1,4-N-acetylglucosaminyltransferase: 111282529, 111286196, 111287868, 111293045, 111299560, 111316615, 111317910.
(Glc)3 (GlcNAc)2 (Man)9 (PP-Dol)1 + Protein asparagine => Dolichyl diphosphate + (Glc)3 (GlcNAc)2 (Man)9 (Asn)1. Protein asparagine + G00008 <=> Dolichyl diphosphate + G00009 (R05976, EC 2.4.99.18). Catalysed by dolichyl-diphosphooligosaccharide---protein glycosyltransferase: 111284755, 111295690, 111299120, 111303175; dolichyl-diphosphooligosaccharide---protein glycosyltransferase subunit 1 (ribophorin I): 111312930; dolichyl-diphosphooligosaccharide--protein glycosyltransferase subunit KCP2: 111298437.
Dolichol => Dolichyl phosphate. CTP + Dolichol <=> CDP + Dolichyl phosphate (R01018, EC 2.7.1.108). Catalysed by dolichol kinase: 111285607, 111301475.
GDP-mannose + Dolichyl phosphate => Dolichyl phosphate D-mannose. GDP-mannose + Dolichyl phosphate <=> GDP + Dolichyl phosphate D-mannose (R01009, EC 2.4.1.83). Catalysed by dolichol-phosphate mannosyltransferase: 111312906, 111315243; dolichol phosphate-mannose biosynthesis regulatory protein: 111286252; dolichol-phosphate mannosyltransferase subunit 3: 111305437.
(GlcNAc)2 (Man)5 (Asn)1 => (GlcNAc)3 (Man)5 (Asn)1. UDP-N-acetyl-D-glucosamine + G00012 <=> UDP + G00013 (R05983, EC 2.4.1.101). Catalysed by alpha-1,3-mannosyl-glycoprotein beta-1,2-N-acetylglucosaminyltransferase: 111294990, 111309143.
Dolichyl diphosphate => Dolichyl phosphate. Dolichyl diphosphate + H2O <=> Dolichyl phosphate + Orthophosphate (R01004, EC 3.6.1.43). Catalysed by dolichyldiphosphatase: 111294278, 111311865.
Polyprenol => Dolichol. Dolichol + NADP+ <=> Polyprenol + NADPH + H+ (R12299, EC 1.3.1.94). Catalysed by 3-oxo-5-alpha-steroid 4-dehydrogenase 3 / polyprenol reductase: 111282724, 111293122, 111300810.
ditrans,polycis-Polyprenal => Dolichal. Dolichal + NADP+ <=> ditrans,polycis-Polyprenal + NADPH + H+ (R13444, EC 1.3.1.94). Catalysed by 3-oxo-5-alpha-steroid 4-dehydrogenase 3 / polyprenol reductase: 111282724, 111293122, 111300810.

[Interactions and regulation (reference wiring, genes placed by orthology)]
111274860 [MAN1B]/111280996 [MAN1B] is linked to 111275334 [MAN1A_C]/111278897 [MAN1A_C]/111303470 [MAN1A_C] (relation type not given).
111275334 [MAN1A_C]/111278897 [MAN1A_C]/111303470 [MAN1A_C] is linked to 111294990 [MGAT1]/111309143 [MGAT1] (relation type not given).

This pathway is N-Glycan biosynthesis - Durio zibethinus (durian).
KEGG pathway dzi00510
Class: Metabolism > Glycan biosynthesis and metabolism

[Modules complete in this genome]
N-glycan precursor biosynthesis (M00055)
N-glycosylation by oligosaccharyltransferase (M00072)
N-glycan precursor trimming (M00073)
